Pathway: Acarbose and validamycin biosynthesis - Synechocystis sp. PCC 6803
KEGG pathway syz00525
Organism: Synechocystis sp. PCC 6803 (Prokaryotes > Bacteria > Cyanobacteriota > Synechocystis)
Projected from a reference pathway through KEGG orthologs, so not all of it need apply to this organism.
Class: Metabolism > Biosynthesis of other secondary metabolites

## Reactions
- D-Glucose 1-phosphate => dTDP-glucose. dTTP + D-Glucose 1-phosphate <=> Diphosphate + dTDP-glucose (R02328, EC 2.7.7.24). Catalysed by glucose-1-phosphate thymidylyltransferase: rfbA (MYO_122790).
- dTDP-glucose => dTDP-4-oxo-6-deoxy-D-glucose. dTDP-glucose <=> dTDP-4-oxo-6-deoxy-D-glucose + H2O (R06513, EC 4.2.1.46). Catalysed by dTDP-glucose 4,6-dehydratase: rfbB (MYO_125810).

## Compounds on the reference map, across all species
D-Glucose 1-phosphate; dTDP-glucose; dTDP-4-amino-4,6-dideoxy-D-glucose; Acarbose; dTDP-4-oxo-6-deoxy-D-glucose; Validamycin A; 2-epi-5-epi-Valiolone; 2-epi-5-epi-Valiolone 7-phosphate; 5-epi-Valiolone 7-phosphate; 5-epi-Valiolone; 2-Keto-5-epi-valiolone; Valienone; Valienone 7-phosphate; Salbostatin; Cetoniacytone A; Validoxylamine A; alpha-D-Sedoheptulopyranose 7-phosphate; Acarbose 7IV-phosphate; 5-epi-Valiolol 7-phosphate; 1-epi-Valienol 7-phosphate; 1,7-Diphospho-1-epi-valienol; NDP-1-epi-valienol 7-phosphate; dTDP-acarviose-7-phosphate; 1-epi-Valienol 1-phosphate; NDP-1-epi-valienol; Salbostatin 6'-phosphate; Validamine 7-phosphate; Validone 7-phosphate; Validoxylamine A 7'-phosphate; 2-Amino-5-epi-valiolone; 2-Aminovalienone; Cetoniacytone B; Validamycin B; Valienol 1-phosphate; GDP-valienol; Valienol 7-phosphate

## Related pathways
- Pentose phosphate pathway; Amino sugar and nucleotide sugar metabolism
